Serotonergic synapse - Castor canadensis (American beaver)
KEGG pathway ccan04726
Organism: Castor canadensis (American beaver) (Eukaryotes > Animals > Mammals > Rodents)
Genes are placed on KEGG's reference pathway by orthology. The organism may not use every step.
Class: Organismal Systems > Nervous system

[Interactions and regulation (reference wiring, genes placed by orthology)]
* Calcium cation activates Trpc1.
* Serotonin activates Htr2c/Htr2b/Htr2a.
* Htr2c/Htr2b/Htr2a activates Gnaq/109699980 [GNAQ]/109700025 [GNAQ].
* Gnaq/109699980 [GNAQ]/109700025 [GNAQ] activates Plcb3/Plcb1/Plcb2.
* Plcb3/Plcb1/Plcb2 activates D-myo-Inositol 1,4,5-trisphosphate.
* D-myo-Inositol 1,4,5-trisphosphate activates Itpr1 group (Itpr1, Itpr2, Itpr3, 109674831 [ITPR2]).
* Serotonin activates Htr3b group (Htr3b, Htr3a, 109694103 [HTR3], 109694109 [HTR3]), Htr4/Htr6/Htr7, Htr1b group (Htr1b, Htr1a, Htr1d, Htr1f, Htr1e) and Htr5a/109691844 [HTR5].
* Htr2c/Htr2b/Htr2a activates Cacna1d/Cacna1f/Cacna1s.
* Gnaq/109699980 [GNAQ]/109700025 [GNAQ] activates Pla2g4d group (Pla2g4d, Pla2g4f, Pla2g4a, Pla2g4e, 109697572 [PLA2G4], 109697577 [PLA2G4], 109697580 [PLA2G4], 109697581 [PLA2G4]).
* Htr5a/109691844 [HTR5] activates Gnai3 group (Gnai3, Gnai2, Gnai1, Gnb1, Gnb2, Gnb3, Gnb4, Gnb5, Gng2, Gng4, Gng5, Gng7, Gng8, Gng10, Gng11, Gng14, Gng12, Gng13, Gngt1, Gngt2).
* Gnai3 group activates Plcb3/Plcb1/Plcb2 and Kcnj3 group (Kcnj3, Kcnj6, Kcnj9, Kcnj5).
* Gnai3 group inhibits Cacna1a/Cacna1b and Adcy5.
* Htr1b group activates Gnai3 group.
* Htr4/Htr6/Htr7 activates Gnas/109692786 [GNAS].
* Gnas/109692786 [GNAS] activates Adcy5.
* Diacylglycerol activates Prkca/Prkcb/Prkcg.
* Calcium cation activates Prkca/Prkcb/Prkcg.
* Ptgs1/Ptgs2 indirectly inhibits Adcy5.
* Prkca/Prkcb/Prkcg inhibits Casp3/109678444 [CASP3].
* Calcium cation indirectly activates Hras/Kras/Nras and Dusp1.
* Dusp1 inhibits Mapk3/Mapk1 by dephosphorylation.
* Mapk3/Mapk1 activates Prkca/Prkcb/Prkcg.
* Hras/Kras/Nras activates Araf group (Araf, Braf, Raf1, 109682021 [BRAF]).
* Araf group activates Map2k1.
* Map2k1 activates Mapk3/Mapk1 by phosphorylation.
* Rapgef3 activates 3',5'-Cyclic AMP.
* 3',5'-Cyclic AMP activates Prkaca/Prkacb/109688701 [PKA].

[Genes]
* Maoa (109687356): amine oxidase [flavin-containing] A [K00274; EC 1.4.3.4]
* Maob (109687359): amine oxidase [flavin-containing] B [K00274; EC 1.4.3.4]
* 109679529: LOW QUALITY PROTEIN: arachidonate 12-lipoxygenase, epidermal-type-like [K00458; EC 1.13.11.31]
* Alox12 (109682903): arachidonate 12-lipoxygenase, 12S-type [K00458; EC 1.13.11.31]
* Alox15 (109697448): LOW QUALITY PROTEIN: arachidonate 15-lipoxygenase [K00460; EC 1.13.11.33]
* Alox5 (109700324): arachidonate 5-lipoxygenase isoform X1 [K00461; EC 1.13.11.34]
* Tph1 (109679995): tryptophan 5-hydroxylase 1 [K00502; EC 1.14.16.4]
* Ptgs1 (109692474): prostaglandin G\/H synthase 1 isoform X1 [K00509; EC 1.14.99.1]
* Ddc (109689534): aromatic-L-amino-acid decarboxylase [K01593; EC 4.1.1.28, 4.1.1.105]
* 109678444: caspase-3 [K02187; EC 3.4.22.56]
* Casp3 (109678454): caspase-3-like [K02187; EC 3.4.22.56]
* Prkca (109687351): protein kinase C alpha type isoform X1 [K02677; EC 2.7.11.13]
* Hras (109698042): GTPase HRas isoform X1 [K02833]
* Htr1b (109677115): 5-hydroxytryptamine receptor 1B [K04153]
* Htr1a (109678848): 5-hydroxytryptamine receptor 1A [K04153]
* Htr1d (109681848): 5-hydroxytryptamine receptor 1D [K04153]
* Htr1f (109702330): 5-hydroxytryptamine receptor 1F [K04153]
* Htr1e (109703341): 5-hydroxytryptamine receptor 1E [K04153]
* Htr2c (109674862): 5-hydroxytryptamine receptor 2C [K04157]
* Htr2b (109681473): 5-hydroxytryptamine receptor 2B isoform X1 [K04157]
* Htr2a (109694580): 5-hydroxytryptamine receptor 2A [K04157]
* Htr4 (109676489): 5-hydroxytryptamine receptor 4 [K04160]
* Htr5a (109679042): 5-hydroxytryptamine receptor 5A [K04161]
* 109691844: 5-hydroxytryptamine receptor 5B-like [K04161]
* Htr6 (109687470): 5-hydroxytryptamine receptor 6 [K04162]
* Htr7 (109699983): 5-hydroxytryptamine receptor 7 isoform X1 [K04163]
* Cacna1a (109681262): LOW QUALITY PROTEIN: voltage-dependent P/Q-type calcium channel subunit alpha-1A [K04344]
* Prkaca (109681298): cAMP-dependent protein kinase catalytic subunit alpha [K04345; EC 2.7.11.11]
* 109688701: cAMP-dependent protein kinase catalytic subunit beta [K04345; EC 2.7.11.11]
* Prkacb (109688706): cAMP-dependent protein kinase catalytic subunit beta-like [K04345; EC 2.7.11.11]
* Gng14 (109681247): guanine nucleotide-binding protein G(I)/G(S)/G(O) subunit gamma-12 [K04347]
* Gng12 (109698314): guanine nucleotide-binding protein G(I)/G(S)/G(O) subunit gamma-12 [K04347]
* 109682021: serine\/threonine-protein kinase B-raf isoform X1 [K04365; EC 2.7.11.1]
* Braf (109698982): LOW QUALITY PROTEIN: serine\/threonine-protein kinase B-raf-like [K04365; EC 2.7.11.1]
* Raf1 (109694940): RAF proto-oncogene serine/threonine-protein kinase isoform X1 [K04366; EC 2.7.11.1]
* Map2k1 (109687824): dual specificity mitogen-activated protein kinase kinase 1 isoform X1 [K04368; EC 2.7.12.2]
* Mapk3 (109683259): mitogen-activated protein kinase 3 [K04371; EC 2.7.11.24]
* Mapk1 (109684381): mitogen-activated protein kinase 1 isoform X1 [K04371; EC 2.7.11.24]
* App (109700792): amyloid beta A4 protein isoform X1 [K04520]
* Gnb1 (109691437): guanine nucleotide-binding protein G(I)/G(S)/G(T) subunit beta-1 [K04536]
* Gnb2 (109685390): guanine nucleotide-binding protein G(I)/G(S)/G(T) subunit beta-2 [K04537]
* Gnb4 (109689667): guanine nucleotide-binding protein subunit beta-4 [K04538]
* Gnb5 (109685278): guanine nucleotide-binding protein subunit beta-5 [K04539]
* Gng4 (109692616): guanine nucleotide-binding protein G(I)/G(S)/G(O) subunit gamma-4 [K04541]
* Gng5 (109698900): guanine nucleotide-binding protein G(I)/G(S)/G(O) subunit gamma-5 [K04542]
* Gng7 (109691033): guanine nucleotide-binding protein G(I)/G(S)/G(O) subunit gamma-7 [K04543]
* Gng8 (109691095): guanine nucleotide-binding protein G(I)/G(S)/G(O) subunit gamma-8 [K04544]
* Gng10 (109692883): guanine nucleotide-binding protein G(I)/G(S)/G(O) subunit gamma-10 [K04545]
* Gng11 (109686227): guanine nucleotide-binding protein G(I)/G(S)/G(O) subunit gamma-11 [K04546]
* Gng13 (109694446): guanine nucleotide-binding protein G(I)/G(S)/G(O) subunit gamma-13 [K04547]
* Gngt1 (109686226): guanine nucleotide-binding protein G(T) subunit gamma-T1 [K04548]
* Gngt2 (109691395): guanine nucleotide-binding protein G(I)/G(S)/G(O) subunit gamma-T2 [K04549]
* Gnai3 (109688838): guanine nucleotide-binding protein G(k) subunit alpha [K04630]
* Gnai2 (109693226): guanine nucleotide-binding protein G(i) subunit alpha-2 [K04630]
* Gnai1 (109702253): guanine nucleotide-binding protein G(i) subunit alpha-1 [K04630]
* Gnas (109692784): guanine nucleotide-binding protein G(s) subunit alpha isoforms XLas isoform X1 [K04632]
* 109692786: guanine nucleotide-binding protein G(s) subunit alpha [K04632]
* 109699980: guanine nucleotide-binding protein G(q) subunit alpha [K04634]
* Gnaq (109699997): guanine nucleotide-binding protein G(q) subunit alpha [K04634]
* 109700025: guanine nucleotide-binding protein G(q) subunit alpha [K04634]
* 109694103: LOW QUALITY PROTEIN: 5-hydroxytryptamine receptor 3C-like [K04819]
* 109694109: LOW QUALITY PROTEIN: 5-hydroxytryptamine receptor 3E-like [K04819]
* Htr3b (109696850): LOW QUALITY PROTEIN: 5-hydroxytryptamine receptor 3B [K04819]
* Htr3a (109696851): 5-hydroxytryptamine receptor 3A isoform X1 [K04819]
* Cacna1b (109693749): voltage-dependent N-type calcium channel subunit alpha-1B-like isoform X1 [K04849]
* Cacna1d (109674812): voltage-dependent L-type calcium channel subunit alpha-1D isoform X1 [K04851]
* Cacna1f (109697195): voltage-dependent L-type calcium channel subunit alpha-1F [K04853]
* Cacna1s (109696593): voltage-dependent L-type calcium channel subunit alpha-1S [K04857]
* Kcnd2 (109685532): potassium voltage-gated channel subfamily D member 2 [K04892]
* Kcnn2 (109687969): small conductance calcium-activated potassium channel protein 2 isoform X1 [K04943]
* Itpr1 (109699340): inositol 1,4,5-trisphosphate receptor type 1 isoform X1 [K04958]
* 109674831: inositol 1,4,5-trisphosphate receptor type 2 [K04959]
* Itpr2 (109687056): LOW QUALITY PROTEIN: inositol 1,4,5-trisphosphate receptor type 2-like [K04959]
* Itpr3 (109686691): LOW QUALITY PROTEIN: inositol 1,4,5-trisphosphate receptor type 3 [K04960]
* Trpc1 (109684910): short transient receptor potential channel 1 isoform X1 [K04964]
* Kcnj3 (109678587): G protein-activated inward rectifier potassium channel 1 isoform X1 [K04997]
* Kcnj5 (109674154): G protein-activated inward rectifier potassium channel 4 isoform X1 [K04999]
* Kcnj6 (109676728): G protein-activated inward rectifier potassium channel 2 [K05000]
* Kcnj9 (109690080): G protein-activated inward rectifier potassium channel 3 isoform X1 [K05002]
* Slc6a4 (109696000): sodium-dependent serotonin transporter [K05037]
* Gabrb2 (109678838): gamma-aminobutyric acid receptor subunit beta-2-like [K05181]
* Plcb3 (109683285): 1-phosphatidylinositol 4,5-bisphosphate phosphodiesterase beta-3 [K05858; EC 3.1.4.11]
* Plcb1 (109684223): 1-phosphatidylinositol 4,5-bisphosphate phosphodiesterase beta-1 [K05858; EC 3.1.4.11]
* Plcb2 (109701244): 1-phosphatidylinositol 4,5-bisphosphate phosphodiesterase beta-2 [K05858; EC 3.1.4.11]
* 109675594: cytochrome P450 2C21-like isoform X1 [K07413; EC 1.14.14.1]
* 109686866: cytochrome P450 2C55-like isoform X1 [K07413; EC 1.14.14.1]
* 109686867: cytochrome P450 2C18-like [K07413; EC 1.14.14.1]
* 109701911: cytochrome P450 2C3-like isoform X1 [K07413; EC 1.14.14.1]
* Cyp2j2 (109684284): cytochrome P450 2J2-like [K07418; EC 1.14.14.1, 1.14.14.73, 1.14.14.74, 1.14.14.75]
* Cyp4x1 (109679796): cytochrome P450 4X1 [K07428; EC 1.14.14.1]
* Gnb3 (109682772): guanine nucleotide-binding protein G(I)/G(S)/G(T) subunit beta-3 isoform X1 [K07825]
* Gng2 (109696455): guanine nucleotide-binding protein G(I)/G(S)/G(O) subunit gamma-2 [K07826]
* Kras (109687060): GTPase KRas [K07827]
* Nras (109696062): GTPase NRas [K07828]
* Rapgef3 (109691611): Rap guanine nucleotide exchange factor 3 [K08014]
* Alox12b (109693920): arachidonate 12-lipoxygenase (R-type) [K08021; EC 1.13.11.-]
* Alox15b (109693912): arachidonate 15-lipoxygenase B isoform X1 [K08022; EC 1.13.11.33, 1.13.11.-]
* Adcy5 (109701078): adenylate cyclase type 5 [K08045; EC 4.6.1.1]
* Slc18a2 (109700669): LOW QUALITY PROTEIN: synaptic vesicular amine transporter [K08155]
* Araf (109696670): serine/threonine-protein kinase A-Raf [K08845; EC 2.7.11.1]
* Ptgs2 (109685138): prostaglandin G/H synthase 2 [K11987; EC 1.14.99.1]
* Pla2g4d (109678488): LOW QUALITY PROTEIN: cytosolic phospholipase A2 delta [K16342; EC 3.1.1.4]
* Pla2g4f (109682660): LOW QUALITY PROTEIN: cytosolic phospholipase A2 zeta [K16342; EC 3.1.1.4]
* Pla2g4a (109685136): cytosolic phospholipase A2 [K16342; EC 3.1.1.4]
* Pla2g4e (109693126): cytosolic phospholipase A2 epsilon [K16342; EC 3.1.1.4]
* 109697572: cytosolic phospholipase A2 gamma-like isoform X1 [K16342; EC 3.1.1.4]
* 109697577: cytosolic phospholipase A2 gamma-like [K16342; EC 3.1.1.4]
* 109697580: cytosolic phospholipase A2 gamma-like [K16342; EC 3.1.1.4]
* 109697581: cytosolic phospholipase A2 gamma-like [K16342; EC 3.1.1.4]
* 109689341: LOW QUALITY PROTEIN: cytochrome P450 2D17-like [K17712; EC 1.14.14.1]
* 109689342: cytochrome P450 2D17-like [K17712; EC 1.14.14.1]
* 109689343: cytochrome P450 2D17-like [K17712; EC 1.14.14.1]
* 109689344: cytochrome P450 2D17-like [K17712; EC 1.14.14.1]
* Prkcb (109683738): protein kinase C beta type [K19662; EC 2.7.11.13]
* Prkcg (109693140): protein kinase C gamma type isoform X1 [K19663; EC 2.7.11.13]
* Dusp1 (109694781): dual specificity protein phosphatase 1 [K21278; EC 3.1.3.16, 3.1.3.48]
